LPS lipid A biosynthesis in Mycolicibacterium arabiense

Class: Bacterial outer membrane biogenesis. Proteins placed by automatic annotation (unreviewed entries).

Member: UDP-N-acetylglucosamine diphosphorylase (EC 2.7.7.23); glucosamine-1-phosphate N-acetyltransferase (EC 2.3.1.157). Genes: glmU (MARA_52750, A0A7I7S4Q4)
  N-acetyl-alpha-D-glucosamine 1-phosphate + UTP + H(+) = UDP-N-acetyl-alpha-D-glucosamine + diphosphate [RHEA:13509]
  alpha-D-glucosamine 1-phosphate + acetyl-CoA = N-acetyl-alpha-D-glucosamine 1-phosphate + CoA + H(+) [RHEA:13725]
